Purine and Pyrimidine Biosynthesis in Massilimaliae massiliensis Marseille P2963
Subsystem of EMBL GEMs Massilimaliae massiliensis Marseille P2963, a genome-scale metabolic model of Massilimaliae massiliensis Marseille P2963. It holds 22 reactions and 18 genes.
The model file names no subsystems; reactions are grouped by the subsystem or pathway that their identifiers have in BiGG, VMH, KEGG or MetaCyc, so a group may be only a fragment of its pathway.

1. Adenylosuccinate synthase, EC 6.3.4.4
   L-Aspartate + GTP + IMP => N6-(1,2-Dicarboxyethyl)-AMP + GDP + 2 H+ + Phosphate  (cytosol)
   Genes: WP_077533436.1

2. Adenylsuccinate lyase, EC 4.3.2.2
   N6-(1,2-Dicarboxyethyl)-AMP <=> AMP + Fumarate  (cytosol)
   Genes: WP_077534454.1

3. Adenylosuccinate lyase, EC 4.3.2.2
   (S)-2-[5-Amino-1-(5-phospho-D-ribosyl)imidazole-4-carboxamido]succinate <=> 5-Amino-1-(5-Phospho-D-ribosyl)imidazole-4-carboxamide + Fumarate  (cytosol)
   Genes: WP_077534454.1

4. Phosphoribosylaminoimidazolecarboxamide formyltransferase, EC 2.1.2.3
   10-Formyltetrahydrofolate + 5-Amino-1-(5-Phospho-D-ribosyl)imidazole-4-carboxamide <=> 5-Formamido-1-(5-phospho-D-ribosyl)imidazole-4-carboxamide + 5,6,7,8-Tetrahydrofolate  (cytosol)
   Genes: WP_077532257.1

5. IMP cyclohydrolase, EC 3.5.4.10
   H2O + IMP <=> 5-Formamido-1-(5-phospho-D-ribosyl)imidazole-4-carboxamide  (cytosol)
   Genes: WP_077532257.1

6. Phosphoribosylglycinamide formyltransferase, EC 2.1.2.2
   10-Formyltetrahydrofolate + N1-(5-Phospho-D-ribosyl)glycinamide <=> N2-Formyl-N1-(5-phospho-D-ribosyl)glycinamide + H+ + 5,6,7,8-Tetrahydrofolate  (cytosol)
   Genes: WP_077532255.1

7. Phosphoribosylformylglycinamidine synthase, EC 6.3.5.3
   ATP + N2-Formyl-N1-(5-phospho-D-ribosyl)glycinamide + L-Glutamine + H2O => ADP + 2-(Formamido)-N1-(5-phospho-D-ribosyl)acetamidine + L-Glutamate + H+ + Phosphate  (cytosol)
   Genes: WP_077532601.1

8. Phosphoribosylaminoimidazole synthase, EC 6.3.3.1
   ATP + 2-(Formamido)-N1-(5-phospho-D-ribosyl)acetamidine => ADP + 5-amino-1-(5-phospho-D-ribosyl)imidazole + 2 H+ + Phosphate  (cytosol)
   Genes: WP_077532254.1

9. Phosphoribosylaminoimidazole carboxylase, EC 6.3.4.18
   5-amino-1-(5-phospho-D-ribosyl)imidazole + ATP + Bicarbonate => 5-phosphoribosyl-5-carboxyaminoimidazole + ADP + H+ + Phosphate  (cytosol)
   Genes: WP_077532989.1

10. Phosphoribosylaminoimidazole carboxylase (mutase rxn), EC 5.4.99.18
   5-amino-1-(5-phospho-D-ribosyl)imidazole-4-carboxylate <=> 5-phosphoribosyl-5-carboxyaminoimidazole  (cytosol)
   Genes: WP_077532989.1

11. Aspartate carbamoyltransferase, EC 2.1.3.2
   L-Aspartate + Carbamoyl phosphate => N-Carbamoyl-L-aspartate + H+ + Phosphate  (cytosol)

12. Dihydroorotase, EC 3.5.2.3
   (S)-Dihydroorotate + H2O <=> N-Carbamoyl-L-aspartate + H+  (cytosol)
   Genes: WP_077533244.1

13. CTP synthase (glutamine), EC 6.3.4.2
   ATP + L-Glutamine + H2O + UTP => ADP + CTP + L-Glutamate + 2 H+ + Phosphate  (cytosol)
   Genes: WP_077534062.1

14. Dihydoorotic acid dehydrogenase  irreversible, EC 1.3.99.11
   (S)-Dihydroorotate + O2 => Hydrogen peroxide + Orotate  (cytosol)

15. Orotate phosphoribosyltransferase, EC 2.4.2.10
   Orotidine 5'-phosphate + Diphosphate <=> Orotate + 5-Phospho-alpha-D-ribose 1-diphosphate  (cytosol)
   Genes: WP_077533615.1

16. Glutamine phosphoribosyldiphosphate amidotransferase, EC 2.4.2.14
   L-Glutamine + H2O + 5-Phospho-alpha-D-ribose 1-diphosphate => L-Glutamate + Diphosphate + 5-Phospho-beta-D-ribosylamine  (cytosol)
   Genes: WP_077532253.1 or WP_077534065.1

17. Phosphoribosylglycinamide synthase, EC 6.3.4.13
   ATP + Glycine + 5-Phospho-beta-D-ribosylamine <=> ADP + N1-(5-Phospho-D-ribosyl)glycinamide + H+ + Phosphate  (cytosol)
   Genes: WP_077532258.1

18. IMP dehydrogenase, EC 1.1.1.205
   H2O + IMP + NAD+ => H+ + NADH + Xanthosine 5'-phosphate  (cytosol)
   Genes: WP_077532763.1

19. GMP synthase, EC 6.3.5.2
   ATP + L-Glutamine + H2O + Xanthosine 5'-phosphate => AMP + L-Glutamate + GMP + 2 H+ + Diphosphate  (cytosol)
   Genes: WP_077532918.1

20. Guanylate kinase  GMPdATP, EC 2.7.4.8
   DATP + GMP <=> DADP + GDP  (cytosol)
   Genes: WP_077533521.1

21. Orotidine-5'-phosphate decarboxylase, EC 4.1.1.23
   H+ + Orotidine 5'-phosphate => CO2 + UMP  (cytosol)
   Genes: WP_077533777.1

22. Phosphoribosylaminoimidazolesuccinocarboxamide synthase, EC 6.3.2.6
   5-amino-1-(5-phospho-D-ribosyl)imidazole-4-carboxylate + L-Aspartate + ATP => (S)-2-[5-Amino-1-(5-phospho-D-ribosyl)imidazole-4-carboxamido]succinate + ADP + H+ + Phosphate  (cytosol)
   Genes: WP_077532252.1

Genes: WP_077534454.1, WP_077533436.1, WP_077532257.1, WP_077532989.1, WP_077534062.1, WP_077533244.1, WP_077532255.1, WP_077533521.1, WP_077532253.1, WP_077534065.1, WP_077532918.1, WP_077532763.1, WP_077533777.1, WP_077533615.1, WP_077532258.1, WP_077532254.1, WP_077532252.1, WP_077532601.1